Organism: Populus trichocarpa
Source: PlantRegMap
Method: promoter scan with the factor's binding motif, no further support

Genes with the motif in their promoter (1143):
Potri.009G075800, Potri.003G016200, Potri.001G001400, Potri.003G150500, Potri.006G203000, Potri.010G176400, Potri.015G129100, Potri.008G030800, Potri.001G026700, Potri.018G109000, Potri.012G039800, Potri.T180000, Potri.017G075000, Potri.001G073100, Potri.017G143800, Potri.T153500, Potri.T036200, Potri.002G122800, Potri.017G080200, Potri.009G089900, Potri.001G402200, Potri.009G062300, Potri.010G244000, Potri.006G001900, Potri.009G022400,
Potri.001G192100, Potri.003G210000, Potri.013G102500, Potri.008G016100, Potri.019G064200, Potri.011G011600, Potri.001G112600, Potri.002G159000, Potri.009G157700, Potri.009G137600, Potri.T133200, Potri.006G150300, Potri.011G068200, Potri.001G224600, Potri.001G021200, Potri.001G454700, Potri.001G082400, Potri.007G130000, Potri.014G085800, Potri.019G102900, Potri.012G105600, Potri.001G229900, Potri.004G148900, Potri.001G138400, Potri.012G112100,
Potri.008G036900, Potri.006G027200, Potri.004G007700, Potri.012G036000, Potri.013G038900, Potri.005G251900, Potri.006G131700, Potri.008G013800, Potri.017G105500, Potri.T166800, Potri.008G201300, Potri.013G150000, Potri.018G091800, Potri.002G224800, Potri.005G236100, Potri.017G119900, Potri.006G235900, Potri.010G075100, Potri.004G019900, Potri.006G183700, Potri.011G157700, Potri.005G083000, Potri.019G022600, Potri.010G190200, Potri.018G036300,
Potri.006G218200, Potri.013G085400, Potri.007G137600, Potri.015G146200, Potri.009G169000, Potri.013G022000, Potri.001G434800, Potri.001G236600, Potri.T038800, Potri.015G114000, Potri.003G131100, Potri.017G035300, Potri.017G152600, Potri.002G109900, Potri.001G273700, Potri.014G110800, Potri.019G092700, Potri.001G079000, Potri.002G174500, Potri.005G197100, Potri.003G106100, Potri.014G154000, Potri.019G011100, Potri.017G066400, Potri.004G176400,
Potri.011G062400, Potri.015G127300, Potri.007G064600, Potri.016G097700, Potri.006G220200, Potri.002G228500, Potri.016G060400, Potri.010G086000, Potri.010G048500, Potri.013G111000, Potri.006G250100, Potri.004G181400, Potri.006G162800, Potri.018G045500, Potri.014G015900, Potri.012G018600, Potri.004G001100, Potri.013G072400, Potri.002G249100, Potri.003G032800, Potri.007G011500, Potri.004G001400, Potri.001G327400, Potri.013G058300, Potri.009G155300,
Potri.009G023500, Potri.011G117700, Potri.013G151600, Potri.007G052600, Potri.001G020100, Potri.002G042700, Potri.019G078000, Potri.003G090000, Potri.007G116000, Potri.017G001500, Potri.013G119800, Potri.013G074400, Potri.002G022500, Potri.017G063100, Potri.002G220800, Potri.016G143300, Potri.003G181500, Potri.001G219300, Potri.008G071700, Potri.009G067400, Potri.010G182800, Potri.001G014000, Potri.001G196500, Potri.006G083000, Potri.007G130500,
Potri.002G115900, Potri.002G004400, Potri.001G136300, Potri.001G066600, Potri.001G358000, Potri.015G038000, Potri.003G182200, Potri.013G149300, Potri.009G106100, Potri.008G027500, Potri.002G261300, Potri.005G059100, Potri.001G468000, Potri.016G081800, Potri.017G075300, Potri.008G185100, Potri.003G209400, Potri.001G459300, Potri.016G140600, Potri.001G024100, Potri.002G101000, Potri.002G261100, Potri.018G145400, Potri.009G067900, Potri.001G205900,
Potri.001G308500, Potri.015G044300, Potri.T145400, Potri.004G177600, Potri.011G098300, Potri.003G020400, Potri.003G200900, Potri.T073600, Potri.012G076300, Potri.008G135400, Potri.010G040200, Potri.015G146600, Potri.001G301300, Potri.004G206700, Potri.008G010300, Potri.005G054500, Potri.010G129000, Potri.010G046700, Potri.003G077100, Potri.002G222600, Potri.004G192400, Potri.003G214700, Potri.004G099500, Potri.006G067400, Potri.010G017700,
Potri.018G091100, Potri.016G011200, Potri.012G136600, Potri.004G214100, Potri.016G059500, Potri.001G332800, Potri.010G232500, Potri.006G167500, Potri.010G085900, Potri.002G032500, Potri.002G012900, Potri.011G064700, Potri.011G009000, Potri.001G217300, Potri.008G193100, Potri.010G146700, Potri.007G066200, Potri.015G030900, Potri.T122800, Potri.013G122100, Potri.013G071600, Potri.002G196900, Potri.008G147400, Potri.002G144500, Potri.009G151800,
Potri.014G117900, Potri.003G204100, Potri.012G013300, Potri.006G008800, Potri.004G124500, Potri.017G076300, Potri.006G191200, Potri.001G090900, Potri.001G219900, Potri.015G033100, Potri.011G027600, Potri.012G016100, Potri.012G121200, Potri.002G151500, Potri.013G087500, Potri.011G020300, Potri.004G139000, Potri.T069100, Potri.014G166600, Potri.011G087400, Potri.001G249100, Potri.018G007500, Potri.009G032500, Potri.013G120100, Potri.001G414600,
Potri.008G010900, Potri.003G147100, Potri.003G069200, Potri.015G120000, Potri.013G020600, Potri.015G003800, Potri.001G120200, Potri.018G054600, Potri.018G062400, Potri.003G004800, Potri.019G064600, Potri.008G189700, Potri.012G120700, Potri.015G093300, Potri.001G003200, Potri.010G214100, Potri.015G022600, Potri.001G226100, Potri.014G149600, Potri.001G248500, Potri.014G007900, Potri.019G007000, Potri.018G069000, Potri.010G246300, Potri.006G089200,
Potri.004G124100, Potri.015G067400, Potri.018G007800, Potri.002G034800, Potri.003G156100, Potri.018G040100, Potri.001G070600, Potri.001G325400, Potri.013G051300, Potri.016G097400, Potri.001G113400, Potri.015G062700, Potri.008G114000, Potri.018G001500, Potri.007G022300, Potri.004G025700, Potri.T011800, Potri.014G193800, Potri.001G294400, Potri.013G100200, Potri.010G081900, Potri.017G065900, Potri.001G327200, Potri.T135000, Potri.003G189300,
Potri.004G227700, Potri.009G074000, Potri.019G025500, Potri.014G140900, Potri.005G253100, Potri.015G040100, Potri.003G155300, Potri.005G051500, Potri.003G018100, Potri.T098000, Potri.006G261100, Potri.T072800, Potri.T059100, Potri.003G209000, Potri.009G057900, Potri.002G111700, Potri.001G372300, Potri.002G257900, Potri.008G195100, Potri.T179300, Potri.010G192200, Potri.002G124500, Potri.003G016100, Potri.009G127700, Potri.019G047300,
Potri.006G173100, Potri.001G102100, Potri.007G043400, Potri.012G070300, Potri.004G117200, Potri.006G255600, Potri.001G341600, Potri.003G144200, Potri.005G156000, Potri.011G140600, Potri.T177500, Potri.016G041400, Potri.019G012700, Potri.001G338900, Potri.007G092400, Potri.018G100200, Potri.011G122800, Potri.004G222700, Potri.011G150900, Potri.014G149900, Potri.015G091300, Potri.001G199700, Potri.009G028300, Potri.017G099100, Potri.018G063600,
Potri.006G192300, Potri.017G002100, Potri.004G215100, Potri.001G095600, Potri.010G236000, Potri.002G161700, Potri.010G205800, Potri.014G108900, Potri.001G354200, Potri.002G161800, Potri.012G127400, Potri.004G134200, Potri.010G142000, Potri.016G009500, Potri.T152200, Potri.T055100, Potri.001G388500, Potri.014G058100, Potri.T057300, Potri.011G070500, Potri.018G028700, Potri.004G061100, Potri.001G313000, Potri.010G135200, Potri.005G003700,
Potri.017G024200, Potri.001G157000, Potri.011G032600, Potri.001G467000, Potri.004G210500, Potri.006G017900, Potri.001G036600, Potri.007G048300, Potri.006G039200, Potri.010G245800, Potri.001G212900, Potri.001G351000, Potri.009G083000, Potri.006G279000, Potri.006G101600, Potri.010G253900, Potri.003G115500, Potri.001G465600, Potri.016G065700, Potri.018G137200, Potri.010G083500, Potri.017G006400, Potri.009G069500, Potri.001G254800, Potri.012G099800,
Potri.001G082600, Potri.003G191500, Potri.015G020100, Potri.009G082900, Potri.002G147100, Potri.007G064300, Potri.006G172200, Potri.012G089700, Potri.011G153500, Potri.012G079100, Potri.012G115400, Potri.001G121900, Potri.002G209600, Potri.T115100, Potri.001G121000, Potri.005G035200, Potri.015G145300, Potri.004G207800, Potri.001G427000, Potri.003G155700, Potri.013G158500, Potri.014G140600, Potri.013G030200, Potri.012G037800, Potri.014G060900,
Potri.T074300, Potri.014G117200, Potri.004G236800, Potri.008G102700, Potri.001G127200, Potri.001G074300, Potri.T168300, Potri.T156200, Potri.008G119500, Potri.003G067200, Potri.018G061500, Potri.001G059800, Potri.009G088600, Potri.001G232000, Potri.016G003300, Potri.018G029900, Potri.015G064500, Potri.003G131400, Potri.019G024300, Potri.010G188400, Potri.003G181300, Potri.005G064300, Potri.001G226300, Potri.016G124200, Potri.005G105000,
Potri.001G122100, Potri.009G004700, Potri.T060300, Potri.014G163100, Potri.015G134400, Potri.005G196300, Potri.002G080400, Potri.010G065600, Potri.010G043800, Potri.007G041200, Potri.012G077600, Potri.007G120400, Potri.010G162400, Potri.005G027300, Potri.004G207900, Potri.007G111400, Potri.009G045300, Potri.010G098000, Potri.004G093600, Potri.007G130100, Potri.018G148700, Potri.014G092000, Potri.001G355300, Potri.008G054100, Potri.004G073000,
Potri.015G010000, Potri.004G190700, Potri.001G416700, Potri.012G069000, Potri.001G127400, Potri.007G092300, Potri.015G060100, Potri.003G037700, Potri.005G218400, Potri.001G029100, Potri.002G070900, Potri.018G126800, Potri.011G146100, Potri.003G194300, Potri.008G225600, Potri.010G008300, Potri.011G044600, Potri.011G091400, Potri.005G194100, Potri.001G411200, Potri.004G134800, Potri.008G007200, Potri.009G076900, Potri.014G051700, Potri.010G102200,
Potri.019G022200, Potri.014G118400, Potri.012G088800, Potri.001G460900, Potri.002G116100, Potri.019G062200, Potri.018G142200, Potri.008G157400, Potri.001G327100, Potri.006G028300, Potri.002G222500, Potri.015G072900, Potri.013G049500, Potri.002G144400, Potri.001G230400, Potri.010G226400, Potri.008G040000, Potri.016G054800, Potri.001G029800, Potri.003G048000, Potri.011G017600, Potri.001G012600, Potri.014G180500, Potri.016G028100, Potri.001G440700,
Potri.009G139800, Potri.001G163000, Potri.006G237200, Potri.T169500, Potri.001G310400, Potri.017G024100, Potri.010G088500, Potri.005G183100, Potri.T067400, Potri.019G101700, Potri.012G023700, Potri.018G039400, Potri.008G211300, Potri.T039700, Potri.005G251200, Potri.012G114300, Potri.007G020200, Potri.014G053500, Potri.001G472600, Potri.010G165200, Potri.005G153700, Potri.001G031300, Potri.014G019600, Potri.012G001800, Potri.009G164500,
Potri.016G135700, Potri.013G065700, Potri.002G208600, Potri.007G011300, Potri.014G161600, Potri.018G007600, Potri.001G085400, Potri.014G058000, Potri.016G016200, Potri.001G165200, Potri.002G198000, Potri.019G072600, Potri.001G354700, Potri.015G061100, Potri.018G008700, Potri.018G107700, Potri.005G078000, Potri.019G131800, Potri.001G098800, Potri.005G234600, Potri.001G437900, Potri.008G191800, Potri.009G006600, Potri.003G144000, Potri.014G085400,
Potri.001G329400, Potri.T070400, Potri.006G139000, Potri.017G087700, Potri.013G054400, Potri.001G054100, Potri.018G032500, Potri.013G024900, Potri.005G172000, Potri.008G134000, Potri.016G120500, Potri.007G055900, Potri.018G115500, Potri.003G040900, Potri.011G009200, Potri.004G192100, Potri.016G016600, Potri.003G214600, Potri.T035200, Potri.007G106600, Potri.005G152400, Potri.012G121100, Potri.001G398700, Potri.011G151600, Potri.008G126500,
Potri.005G210100, Potri.010G216000, Potri.001G418300, Potri.006G091400, Potri.T046800, Potri.T137900, Potri.011G020800, Potri.011G073400, Potri.001G329800, Potri.011G020000, Potri.002G039000, Potri.001G466200, Potri.T023000, Potri.016G129200, Potri.012G099200, Potri.T058300, Potri.011G055500, Potri.008G050100, Potri.003G018300, Potri.015G009400, Potri.017G013300, Potri.008G045600, Potri.013G111100, Potri.009G128000, Potri.010G086400,
Potri.011G123100, Potri.004G075400, Potri.011G082400, Potri.002G037600, Potri.009G105800, Potri.016G019900, Potri.004G073200, Potri.017G109700, Potri.012G056400, Potri.013G099100, Potri.012G079200, Potri.002G005300, Potri.003G048300, Potri.001G297800, Potri.001G360700, Potri.006G188600, Potri.019G126600, Potri.T089100, Potri.018G054300, Potri.008G197500, Potri.014G195200, Potri.001G142900, Potri.002G219700, Potri.015G120300, Potri.007G095100,
Potri.003G004500, Potri.001G347700, Potri.007G002100, Potri.019G076600, Potri.010G251500, Potri.009G023400, Potri.004G145300, Potri.018G062600, Potri.013G104200, Potri.005G160000, Potri.006G148500, Potri.002G152700, Potri.001G341700, Potri.015G109500, Potri.001G132300, Potri.017G083100, Potri.010G224100, Potri.001G042100, Potri.003G093100, Potri.009G148900, Potri.003G162400, Potri.019G132700, Potri.004G013800, Potri.004G114100, Potri.013G027200,
Potri.001G241600, Potri.011G157600, Potri.009G168300, Potri.001G244800, Potri.011G152900, Potri.003G105900, Potri.019G012400, Potri.019G012800, Potri.019G012600, Potri.015G036800, Potri.009G126600, Potri.001G175100, Potri.016G016700, Potri.T074400, Potri.005G117600, Potri.002G187200, Potri.008G184600, Potri.017G148500, Potri.001G035300, Potri.005G173900, Potri.007G041300, Potri.006G119900, Potri.006G028900, Potri.006G069600, Potri.017G062600,
Potri.019G029200, Potri.011G023300, Potri.011G161400, Potri.015G081700, Potri.006G254600, Potri.004G201700, Potri.017G081800, Potri.004G082700, Potri.011G164600, Potri.008G054300, Potri.T049300, Potri.019G119500, Potri.011G112900, Potri.T042300, Potri.019G094500, Potri.010G170900, Potri.008G017000, Potri.T033500, Potri.018G142700, Potri.018G035100, Potri.001G020000, Potri.007G107400, Potri.018G059800, Potri.003G034400, Potri.001G285700,
Potri.T022900, Potri.001G340700, Potri.006G139600, Potri.001G274600, Potri.012G077400, Potri.001G426400, Potri.019G059500, Potri.004G103400, Potri.007G117800, Potri.010G121300, Potri.005G250700, Potri.010G124000, Potri.006G277400, Potri.013G007900, Potri.011G011500, Potri.005G163200, Potri.007G023500, Potri.001G082100, Potri.012G051400, Potri.006G180400, Potri.018G056000, Potri.012G062400, Potri.012G082400, Potri.010G097000, Potri.008G183400,
Potri.006G030600, Potri.007G122900, Potri.003G006700, Potri.015G056700, Potri.001G256200, Potri.001G217400, Potri.013G078400, Potri.001G238000, Potri.009G029500, Potri.004G119300, Potri.018G112400, Potri.T038100, Potri.018G035600, Potri.016G006500, Potri.012G120900, Potri.013G091500, Potri.001G227600, Potri.004G010000, Potri.T170900, Potri.010G236300, Potri.008G188900, Potri.011G006500, Potri.009G143900, Potri.006G029200, Potri.010G117600,
Potri.017G102200, Potri.004G233900, Potri.019G050800, Potri.009G162800, Potri.002G087800, Potri.010G180500, Potri.015G048300, Potri.003G142900, Potri.019G020700, Potri.013G117500, Potri.002G004500, Potri.006G099200, Potri.009G008800, Potri.009G033000, Potri.001G337100, Potri.007G030400, Potri.008G082600, Potri.010G039600, Potri.006G252900, Potri.011G152800, Potri.017G126900, Potri.015G062800, Potri.012G122300, Potri.001G251800, Potri.005G095600,
Potri.007G121100, Potri.014G081300, Potri.004G084000, Potri.002G229800, Potri.002G206100, Potri.002G008000, Potri.018G018300, Potri.008G086200, Potri.001G398400, Potri.001G129800, Potri.010G169400, Potri.008G007300, Potri.019G062100, Potri.001G157300, Potri.006G123400, Potri.003G154300, Potri.004G174300, Potri.002G163800, Potri.018G070800, Potri.018G062000, Potri.T129300, Potri.009G008100, Potri.001G435800, Potri.018G008900, Potri.005G152000,
Potri.004G028300, Potri.006G165900, Potri.004G179800, Potri.005G035000, Potri.006G163900, Potri.011G041300, Potri.001G060900, Potri.014G019400, Potri.T121000, Potri.001G374200, Potri.010G245900, Potri.012G111400, Potri.016G017600, Potri.005G067400, Potri.005G051200, Potri.017G144700, Potri.001G384700, Potri.003G012500, Potri.006G115700, Potri.009G127600, Potri.004G097600, Potri.018G021900, Potri.006G261900, Potri.005G030200, Potri.003G121200,
Potri.014G063500, Potri.012G061500, Potri.016G012100, Potri.004G024900, Potri.005G059200, Potri.T053800, Potri.002G235500, Potri.018G061000, Potri.001G327500, Potri.001G140200, Potri.002G229900, Potri.011G037000, Potri.005G232900, Potri.007G062500, Potri.008G205500, Potri.006G231900, Potri.004G180100, Potri.003G021600, Potri.001G021800, Potri.002G113300, Potri.014G118200, Potri.001G030900, Potri.012G018100, Potri.008G057600, Potri.014G189300,
Potri.010G166800, Potri.018G078200, Potri.013G118700, Potri.003G224100, Potri.008G004700, Potri.005G104100, Potri.001G112000, Potri.002G245300, Potri.014G161800, Potri.005G095700, Potri.018G017800, Potri.004G049300, Potri.007G028000, Potri.T059900, Potri.011G001900, Potri.016G019400, Potri.012G077200, Potri.008G104300, Potri.011G057600, Potri.006G089800, Potri.001G158400, Potri.018G104600, Potri.005G031200, Potri.008G081200, Potri.003G059300,
Potri.003G075800, Potri.014G091900, Potri.008G134400, Potri.008G086800, Potri.018G088600, Potri.016G070300, Potri.010G029900, Potri.007G035700, Potri.002G217400, Potri.015G127700, Potri.001G007400, Potri.006G199700, Potri.T170600, Potri.010G108400, Potri.006G014400, Potri.011G144600, Potri.002G059300, Potri.001G174800, Potri.T077900, Potri.014G019800, Potri.001G357100, Potri.004G054200, Potri.016G142300, Potri.001G473300, Potri.008G162200,
Potri.001G468600, Potri.009G053800, Potri.003G098000, Potri.001G000800, Potri.006G159100, Potri.009G042300, Potri.012G009200, Potri.003G179600, Potri.006G068000, Potri.003G016000, Potri.001G215500, Potri.008G050200, Potri.002G072900, Potri.002G118800, Potri.001G182200, Potri.001G001300, Potri.T040200, Potri.017G035800, Potri.002G073700, Potri.003G005100, Potri.011G113100, Potri.004G094200, Potri.008G029700, Potri.003G016400, Potri.011G037100,
Potri.016G038000, Potri.012G051700, Potri.001G225900, Potri.001G242500, Potri.014G121500, Potri.019G061100, Potri.016G118900, Potri.011G050500, Potri.016G024500, Potri.002G114000, Potri.003G046200, Potri.016G070100, Potri.016G132800, Potri.003G019500, Potri.018G049300, Potri.007G026700, Potri.008G210100, Potri.007G123700, Potri.008G088300, Potri.006G114100, Potri.001G144000, Potri.005G232300, Potri.002G250900, Potri.001G385100, Potri.017G011200,
Potri.009G057300, Potri.011G020400, Potri.009G116100, Potri.001G113800, Potri.002G038900, Potri.013G011800, Potri.001G091600, Potri.002G110000, Potri.T052300, Potri.011G163600, Potri.014G044100, Potri.017G012300, Potri.018G016600, Potri.013G150900, Potri.013G103600, Potri.T001300, Potri.T122500, Potri.005G240400, Potri.003G218300, Potri.012G057800, Potri.003G079000, Potri.005G236900, Potri.T151200, Potri.003G204200, Potri.015G081400,
Potri.011G131300, Potri.006G249800, Potri.008G176600, Potri.007G030800, Potri.003G219000, Potri.017G018200, Potri.015G011800, Potri.002G251000, Potri.016G141600, Potri.005G024300, Potri.004G029500, Potri.019G020800, Potri.014G093200, Potri.001G305300, Potri.012G025900, Potri.012G111000, Potri.013G148200, Potri.T126200, Potri.T135600, Potri.018G038400, Potri.011G112100, Potri.002G088200, Potri.003G071500, Potri.014G161300, Potri.004G211500,
Potri.010G009200, Potri.018G144000, Potri.018G148400, Potri.017G071500, Potri.001G132600, Potri.001G116300, Potri.015G145700, Potri.014G026600, Potri.T106500, Potri.009G129000, Potri.014G176300, Potri.014G186100, Potri.005G049900, Potri.003G131700, Potri.005G201700, Potri.001G430400, Potri.005G188800, Potri.004G021600, Potri.010G210500, Potri.005G227500, Potri.019G022500, Potri.004G179900, Potri.008G153000, Potri.003G016500, Potri.019G012900,
Potri.012G067500, Potri.019G021400, Potri.002G008400, Potri.011G097300, Potri.010G024000, Potri.001G347200, Potri.019G019000, Potri.011G113300, Potri.001G044100, Potri.T066600, Potri.012G105300, Potri.014G026800, Potri.010G041400, Potri.010G110800, Potri.002G077500, Potri.009G070100, Potri.005G254600, Potri.013G121600, Potri.002G057500, Potri.001G299100, Potri.T012100, Potri.014G026000, Potri.012G054700, Potri.005G158400, Potri.013G097000,
Potri.001G191400, Potri.T096000, Potri.011G047300, Potri.002G230600, Potri.010G251700, Potri.018G075600, Potri.012G087200, Potri.010G130500, Potri.006G142900, Potri.005G190100, Potri.005G215700, Potri.005G135800, Potri.017G064000, Potri.008G102000, Potri.006G031100, Potri.013G119600, Potri.002G226000, Potri.T115800, Potri.005G127500, Potri.002G062000, Potri.002G039200, Potri.014G114400, Potri.007G024000, Potri.002G089800, Potri.001G066300,
Potri.019G070800, Potri.015G139200, Potri.001G458300, Potri.009G161100, Potri.009G168400, Potri.002G024500, Potri.004G153000, Potri.019G048000, Potri.019G020300, Potri.012G144500, Potri.018G098100, Potri.001G216000, Potri.001G052900, Potri.004G109200, Potri.002G209500, Potri.014G178800, Potri.001G261400, Potri.015G128900, Potri.001G217200, Potri.003G015000, Potri.010G143900, Potri.009G014700, Potri.013G077400, Potri.015G119100, Potri.002G196300,
Potri.011G152000, Potri.009G051200, Potri.003G149500, Potri.003G017000, Potri.006G131100, Potri.002G152400, Potri.002G253000, Potri.012G098700, Potri.006G142800, Potri.010G238100, Potri.005G066200, Potri.013G075800, Potri.003G204400, Potri.003G109600, Potri.001G094100, Potri.011G067200, Potri.019G039000, Potri.007G110300

Regulon: Potri.001G322700 targets
